Galactose metabolism in Anoxybacillus mongoliensis

Class: Carbohydrate metabolism. Proteins placed by automatic annotation (unreviewed entries).

Member: galactokinase (EC 2.7.1.6). Genes: galK (HNR43_001176, A0A7W8N8V1)
  alpha-D-galactose + ATP = alpha-D-galactose 1-phosphate + ADP + H(+) [RHEA:13553]
Member: UDP-glucose--hexose-1-phosphate uridylyltransferase (EC 2.7.7.12). Genes: galT (HNR43_001178, A0A7W8JDR8)
  alpha-D-galactose 1-phosphate + UDP-alpha-D-glucose = alpha-D-glucose 1-phosphate + UDP-alpha-D-galactose [RHEA:13989]
Member: UDP-glucose 4-epimerase (EC 5.1.3.2). Genes: HNR43_002042 (A0A7W8JFH4), HNR43_001177 (A0A7W8JGC1)
  UDP-alpha-D-glucose = UDP-alpha-D-galactose [RHEA:22168]
